MapMan bin: RNA processing > pre-mRNA splicing > spliceosome-associated non-snRNP factor activities > SMU splicing factor complex > component SMU1
Species: Marchantia polymorpha
Database: MapMan bin assignment (PLAZA 5.0)
Identifier: 16.2.6.10.1
Parent bin: RNA processing > pre-mRNA splicing > spliceosome-associated non-snRNP factor activities > SMU splicing factor complex

Genes assigned to this bin (1):
- Mapoly0044s0021
